Polyprenyl Metabolism in Streptomyces albireticuli SMD11
Subsystem of EMBL GEMs Streptomyces albireticuli SMD11, a genome-scale metabolic model of Streptomyces albireticuli SMD11. It holds 5 reactions and 2 genes.
The model file names no subsystems; reactions are grouped by the subsystem or pathway that their identifiers have in BiGG, VMH, KEGG or MetaCyc, so a group may be only a fragment of its pathway.

1. DCPDPS
   Farnesyl diphosphate + 7 Isopentenyl diphosphate => 7 Diphosphate + (E,E,E,E,E,E,E,Z,Z) Decaprenyl diphosphate  (cytosol)

2. UDPDPS2
   Isopentenyl diphosphate + (E,E,E,E,E,E,E,Z,Z) Decaprenyl diphosphate => Diphosphate + Undecaprenyl diphosphate  (cytosol)
   Genes: WP_087928214.1

3. Decaprenyl synthase (DPPS), EC 2.5.1.91
   Farnesyl diphosphate + 7 Isopentenyl diphosphate => 7 Diphosphate + All trans Decaprenyl diphosphate  (cytosol)

4. Undecaprenyl-diphosphate synthase (UDPDPS)
   Isopentenyl diphosphate + All trans Decaprenyl diphosphate => Diphosphate + Undecaprenyl diphosphate  (cytosol)
   Genes: WP_087928214.1

5. 2C-methyl-D-erythritol 2,4 cyclodiphosphate dehydratase (MECDPDH)
   2-C-methyl-D-erythritol 2,4-cyclodiphosphate + H+ => 1-hydroxy-2-methyl-2-(E)-butenyl 4-diphosphate + H2O  (cytosol)
   Genes: WP_087925315.1

Genes: WP_087925315.1, WP_087928214.1